One subsystem of AGORA2 Bifidobacterium bifidum 156B, a genome-scale metabolic model of Bifidobacterium bifidum 156B, version 2.01: 9 reactions and 3 genes.

reaction | equation | compartment | EC | gene rule | PMID
D-Fructose 1-Phosphate D-Glyceraldehyde-3-Phosphate-Lyase | D-Fructose 1-phosphate <=> Dihydroxyacetone phosphate + D-Glyceraldehyde | cytosol | 4.1.2.13 | Bifidobacterium_bifidum_156B__.RAST.CDS.673 | -
L-fuculose 1-phosphate aldolase | L-Fuculose 1-phosphate <=> Dihydroxyacetone phosphate + (S)-lactaldehyde | cytosol | 4.1.2.17 | - | -
L-fucose isomerase | L-fucose <=> L-fuculose | cytosol | 5.3.1.25 | - | -
L-fuculokinase | ATP + L-fuculose => ADP + L-Fuculose 1-phosphate + H+ | cytosol | 2.7.1.51 | - | -
Hexokinase (D-Mannose:ATP) | ATP + D-Mannose => ADP + H+ + D-Mannose 6-phosphate | cytosol | 2.7.1.1, 2.7.1.7 | - | -
Mannose-6-Phosphate Isomerase | D-Mannose 6-phosphate <=> D-Fructose 6-phosphate | cytosol | 5.3.1.8 | - | -
D-Fructose-6-phosphate D-erythrose-4-phosphate-lyase | D-Fructose 6-phosphate + phosphate => Acetyl phosphate + D-Erythrose 4-phosphate + H2O | cytosol | 4.1.2.22 | Bifidobacterium_bifidum_156B__.RAST.CDS.1315 | -
Hexokinase (D-Fructose:ATP) | ATP + D-Fructose => ADP + D-Fructose 6-phosphate + H+ | cytosol | 2.7.1.1, 2.7.1.4 | - | -
Alpha-galactosidase (EC 3.2.1.22) | H2O + mannotriose (beta-1,4) <=> D-Galactose + Melibiose | cytosol | 3.2.1.22 | Bifidobacterium_bifidum_156B__.RAST.CDS.467 | -

Subsystem: Fructose and mannose metabolism